Peroxisome - Pseudomonas hygromyciniae
KEGG pathway phyg04146
Organism: Pseudomonas hygromyciniae (Prokaryotes > Bacteria > other Gammaproteobacteria > Pseudomonas)
Derived from the reference map by orthology, which does not show that the pathway is active here.
Only part of this genome's gene assignments is listed here.
Class: Cellular Processes > Transport and catabolism

Peroxisomes are essential organelles that play a key role in redox signalling and lipid homeostasis. They contribute to many crucial metabolic processes such as fatty acid oxidation, biosynthesis of ether lipids and free radical detoxification. The biogenesis of peroxisomes starts with the early peroxins PEX3, PEX16 and PEX19 and proceeds via several steps. The import of membrane proteins into peroxisomes needs PEX19 for recognition, targeting and insertion via docking at PEX3. Matrix proteins in the cytosol are recognized by peroxisomal targeting signals (PTS) and transported to the docking complex at the peroxisomal membrane. Peroxisomes' deficiencies lead to severe and often fatal inherited peroxisomal disorders (PD). PDs are usually classified in two groups. The first group is disorders of peroxisome biogenesis which include Zellweger syndrome, and the second group is single peroxisomal enzyme deficiencies.

## Genes
- JTY93_08120: AMP-binding protein [K01897; EC 6.2.1.3]
- nudC (JTY93_13575): NAD+ diphosphatase [K03426; EC 3.6.1.22]
- JTY93_22875: catalase [K03781; EC 1.11.1.6]
